One subsystem of Gut microbiome atlas model msp_0270, a genome-scale metabolic model of unclassified Clostridiales 5 (metagenomic species pangenome msp_0270): 13 reactions.
The model file names no subsystems; reactions are grouped by the subsystem or pathway that their identifiers have in BiGG, VMH, KEGG or MetaCyc, so a group may be only a fragment of its pathway.

1. Glycerol:NAD+ oxidoreductase, EC 1.1.1.6
   NADH + H+ + Glycerone → NAD + Glycerol  (cytosol)

2. ATP:glycerol 3-phosphotransferase, EC 2.7.1.30
   ATP + Glycerol → ADP + Glycerol-3-phosphate  (cytosol)

3. acyl-CoA:sn-glycerol-3-phosphate 1-O-acyltransferase, EC 2.3.1.15
   Glycerol-3-phosphate + Acyl-CoA → CoA + 1-Acyl-sn-glycerol 3-phosphate  (cytosol)

4. 1-acylglycerol-3-phosphate O-acyltransferase, EC 2.3.1.51
   1-Acyl-sn-glycerol 3-phosphate + Acyl-CoA → CoA + 1,2-diacyl-sn-glycerol 3-phosphate  (cytosol)

5. Glycerol hydro-lyase, EC 4.2.1.30
   Glycerol → H2O + 3-Hydroxypropanal  (cytosol)

6. Glycerol:NAD+ oxidoreductase, EC 1.1.1.1, 1.1.1.2, 1.1.1.21, 1.1.1.72
   NADH + H+ + D-Glyceraldehyde → NAD + Glycerol  (cytosol)

7. Glycerol:NADP+ oxidoreductase, EC 1.1.1.1, 1.1.1.2, 1.1.1.21, 1.1.1.72
   NADPH + H+ + D-Glyceraldehyde → NADP + Glycerol  (cytosol)

8. Glycerol-ester acylhydrolase, EC 3.1.1.23, 3.1.1.79
   H2O + Glyceride → Carboxylic acid + H+ + Glycerol  (cytosol)

9. Digalactosyl-diacylglycerol galactohydrolase, EC 3.2.1.22
   H2O + DGDG → Galactose + MGDG  (cytosol)

10. ATP:1,2-diacylglycerol 3-phosphotransferase, EC 2.7.1.107
   ATP + 1,2-Diacyl-sn-glycerol → ADP + 1,2-diacyl-sn-glycerol 3-phosphate  (cytosol)

11. UDPglucose:1,2-diacylglycerol 3-D-glucosyltransferase, EC 2.4.1.157
   UDP-glucose + 1,2-Diacyl-sn-glycerol ⇌ UDP + Glcbeta1->3acyl2Gro  (cytosol)

12. Diglucosyl diacylglycerol synthase, EC 2.4.1.-
   UDP-glucose + Glcbeta1->3acyl2Gro ⇌ UDP + Diglucosyl-diacylglycerol  (cytosol)

13. Phosphatidylglycerol:membrane-derived-oligosaccharide-D-glucose, EC 2.7.8.20
   Phosphatidylglycerol + Diglucosyl-diacylglycerol ⇌ 1,2-Diacyl-sn-glycerol + Glycerophosphoglycoglycerolipid  (cytosol)

Subsystem: Glycerolipid metabolism